Organism: Caenorhabditis elegans

Inferred computationally, by protein orthology, from the curated human pathway; names of forms and residue numbers follow that pathway's proteins.

Steps:

Step 1: SIRT6 deacetylates RBBP8
Reaction: Ac-K-RBBP8 homotetramer + 4 NAD → 4 NAM + 4 2'-O-acetyl-ADP-ribose + RBBP8 homotetramer
Location: nucleoplasm
Catalyst: SIRT6 (sir-2.4), NAD-dependent protein lysine deacetylase activity (EC 2.3.1.286)
Where:
  Ac-K-RBBP8 homotetramer = complex of 4 com-1 {N6-acetyl-L-lysine}
  NAM = nicotinamide
  2'-O-acetyl-ADP-ribose = 2''-O-acetyl-ADP-D-ribose(2-)
  RBBP8 homotetramer = complex of 4 com-1
References, PMID: 29025907, 36172813, 26549451
Leads on, in another pathway, to: HDR through MMEJ (alt-NHEJ)

Genes (2): com-1, sir-2.4

Name of the pathway: Processing of DNA double-strand break ends
Reactome R-CEL-5693607

Part of: HDR through Homologous Recombination (HRR) or Single Strand Annealing (SSA)

References, PMID: 22231403, 18171670, 21659603, 25558984, 19357644, 21240188, 21325134, 20965415, 23468639, 25659039, 25122754